EMBL GEMs Shewanella sediminis HAW EB3: Histidine metabolism
Organism: Shewanella sediminis HAW EB3
15 reactions and 16 genes.
The model file names no subsystems; reactions are grouped by the subsystem or pathway that their identifiers have in BiGG, VMH, KEGG or MetaCyc, so a group may be only a fragment of its pathway.

1. Allantoate amidinohydrolase  reversible (ALLTAHr), EC 3.5.3.4
   Allantoate + H2O ⇌ (-)-Ureidoglycolate + Urea  (cytosol)

2. Phosphoribosylpyrophosphate synthetase (PRPPS), EC 2.7.6.1
   ATP + Alpha-D-Ribose 5-phosphate ⇌ AMP + H+ + 5-Phospho-alpha-D-ribose 1-diphosphate  (cytosol)
   Genes: WP_012143797.1

3. ATP phosphoribosyltransferase (ATPPRT), EC 2.4.2.17
   ATP + 5-Phospho-alpha-D-ribose 1-diphosphate → Diphosphate + 1-(5-Phosphoribosyl)-ATP  (cytosol)
   Genes: WP_012142881.1

4. Phosphoribosyl-ATP pyrophosphatase (PRATPP), EC 3.6.1.31
   H2O + 1-(5-Phosphoribosyl)-ATP → H+ + Diphosphate + 1-(5-Phosphoribosyl)-AMP  (cytosol)
   Genes: WP_012142888.1

5. Phosphoribosyl-AMP cyclohydrolase (PRAMPC), EC 3.5.4.19
   H2O + 1-(5-Phosphoribosyl)-AMP → 1-(5-Phosphoribosyl)-5-[(5-phosphoribosylamino)methylideneamino]imidazole-4-carboxamide  (cytosol)
   Genes: WP_012142888.1

6. 1-(5-phosphoribosyl)-5-[(5-phosphoribosylamino)methylideneamino)imidazole-4-carboxamide isomerase (PRMICI), EC 5.3.1.16
   1-(5-Phosphoribosyl)-5-[(5-phosphoribosylamino)methylideneamino]imidazole-4-carboxamide ⇌ 5-[(5-phospho-1-deoxyribulos-1-ylamino)methylideneamino]-1-(5-phosphoribosyl)imidazole-4-carboxamide  (cytosol)
   Genes: WP_012142886.1

7. Imidazole-glycerol-3-phosphate synthase (IG3PS), EC 4.1.3.-
   L-Glutamine + 5-[(5-phospho-1-deoxyribulos-1-ylamino)methylideneamino]-1-(5-phosphoribosyl)imidazole-4-carboxamide → 5-Amino-1-(5-Phospho-D-ribosyl)imidazole-4-carboxamide + D-erythro-1-(Imidazol-4-yl)glycerol 3-phosphate + L-Glutamate + H+  (cytosol)
   Genes: WP_012142885.1 and WP_012142887.1

8. Imidazoleglycerol-phosphate dehydratase (IGPDH), EC 4.2.1.19
   D-erythro-1-(Imidazol-4-yl)glycerol 3-phosphate → H2O + 3-(Imidazol-4-yl)-2-oxopropyl phosphate  (cytosol)
   Genes: WP_012142884.1

9. Histidinol-phosphate transaminase (HSTPT), EC 2.6.1.9
   L-Glutamate + 3-(Imidazol-4-yl)-2-oxopropyl phosphate → 2-Oxoglutarate + L-Histidinol phosphate  (cytosol)
   Genes: WP_012142883.1

10. Histidinol-phosphatase (HISTP), EC 3.1.3.15
   H2O + L-Histidinol phosphate → L-Histidinol + Phosphate  (cytosol)
   Genes: WP_012142884.1

11. Histidinol dehydrogenase (HISTD), EC 1.1.1.23
   H2O + L-Histidinol + 2 NAD+ → 3 H+ + L-Histidine + 2 NADH  (cytosol)
   Genes: WP_012142882.1

12. Histidase r (HISDr), EC 4.3.1.3
   L-Histidine → Ammonium + Urocanate  (cytosol)
   Genes: WP_012004458.1 or WP_012144775.1 or WP_041421916.1

13. Urocanase (URCN), EC 4.2.1.49
   H2O + Urocanate → 4-Imidazolone-5-propanoate  (cytosol)
   Genes: WP_012144776.1

14. Imidazolonepropionase (IZPN), EC 3.5.2.7
   H2O + 4-Imidazolone-5-propanoate → H+ + N-Formimidoyl-L-glutamate  (cytosol)
   Genes: WP_012004157.1 or WP_012144778.1

15. Formimidoylglutamase (FGLU), EC 3.5.3.8
   H+ + H2O + N-Formimidoyl-L-glutamate → L-Glutamate + Formamide  (cytosol)
   Genes: WP_012144429.1

Genes: WP_012142881.1, WP_012144429.1, WP_012004458.1, WP_012144775.1, WP_041421916.1, WP_012142882.1, WP_012142884.1, WP_012142883.1, WP_012142885.1, WP_012142887.1, WP_012004157.1, WP_012144778.1, WP_012142888.1, WP_012142886.1, WP_012143797.1, WP_012144776.1